Chromatin organisation > post-translational histone modification > histone lysine methylation > JmjC group histone demethylase activities > histone demethylase (JMJD6)
Oryza sativa Kitaake, MapMan bin assignment (PLAZA 5.0)

Identifier: 12.3.3.8.3
Parent bin: Chromatin organisation > post-translational histone modification > histone lysine methylation > JmjC group histone demethylase activities

Genes assigned to this bin (2):
- OsKitaake11g173300
- OsKitaake03g202500
